A KEGG organism pathway
Organism: Glutamicibacter halophytocola (Prokaryotes > Bacteria > Actinomycetota > Glutamicibacter)
Derived from the reference map by orthology, which does not show that the pathway is active here.

Reaction sequence 1:
Step 1: 5-Phospho-alpha-D-ribose 1-diphosphate <=> 1-(5-Phospho-D-ribosyl)-ATP. 1-(5-Phospho-D-ribosyl)-ATP + Diphosphate <=> ATP + 5-Phospho-alpha-D-ribose 1-diphosphate (R01071, EC 2.4.2.17). Catalysed by ATP phosphoribosyltransferase: AOZ07_10150.
Step 2: 1-(5-Phospho-D-ribosyl)-ATP => Phosphoribosyl-AMP. 1-(5-Phospho-D-ribosyl)-ATP + H2O <=> Phosphoribosyl-AMP + Diphosphate (R04035, EC 3.6.1.31). Catalysed by phosphoribosyl-ATP pyrophosphohydrolase: hisE (AOZ07_10155).
Step 3: Phosphoribosyl-AMP => 5-(5-Phospho-D-ribosylaminoformimino)-1-(5-phosphoribosyl)-imidazole-4-carboxamide. Phosphoribosyl-AMP + H2O <=> 5-(5-Phospho-D-ribosylaminoformimino)-1-(5-phosphoribosyl)-imidazole-4-carboxamide (R04037, EC 3.5.4.19). Catalysed by phosphoribosyl-AMP cyclohydrolase: AOZ07_10125.
Step 4: 5-(5-Phospho-D-ribosylaminoformimino)-1-(5-phosphoribosyl)-imidazole-4-carboxamide <=> N-(5'-Phospho-D-1'-ribulosylformimino)-5-amino-1-(5''-phospho-D-ribosyl)-4-imidazolecarboxamide (R04640, EC 5.3.1.16). Catalysed by phosphoribosyl isomerase A: AOZ07_05905.
Step 5: N-(5'-Phospho-D-1'-ribulosylformimino)-5-amino-1-(5''-phospho-D-ribosyl)-4-imidazolecarboxamide => D-erythro-1-(Imidazol-4-yl)glycerol 3-phosphate. N-(5'-Phospho-D-1'-ribulosylformimino)-5-amino-1-(5''-phospho-D-ribosyl)-4-imidazolecarboxamide + L-Glutamine <=> D-erythro-1-(Imidazol-4-yl)glycerol 3-phosphate + 1-(5'-Phosphoribosyl)-5-amino-4-imidazolecarboxamide + L-Glutamate (R04558, EC 4.3.2.10). Catalysed by imidazole glycerol-phosphate synthase subunit HisF: AOZ07_10145; imidazole glycerol-phosphate synthase subunit HisH: AOZ07_05900.
Step 6: D-erythro-1-(Imidazol-4-yl)glycerol 3-phosphate => 3-(Imidazol-4-yl)-2-oxopropyl phosphate. D-erythro-1-(Imidazol-4-yl)glycerol 3-phosphate <=> 3-(Imidazol-4-yl)-2-oxopropyl phosphate + H2O (R03457, EC 4.2.1.19). Catalysed by imidazoleglycerol-phosphate dehydratase: AOZ07_05895.
Step 7: 3-(Imidazol-4-yl)-2-oxopropyl phosphate <=> L-Histidinol phosphate. L-Histidinol phosphate + 2-Oxoglutarate <=> 3-(Imidazol-4-yl)-2-oxopropyl phosphate + L-Glutamate (R03243, EC 2.6.1.9). Catalysed by histidinol-phosphate aminotransferase: AOZ07_05890, AOZ07_09365, AOZ07_14900.
Step 8: L-Histidinol phosphate => L-Histidinol. L-Histidinol phosphate + H2O <=> L-Histidinol + Orthophosphate (R03013, EC 3.1.3.15). Catalysed by histidinol-phosphatase: AOZ07_06430.
Step 9: L-Histidinol => L-Histidinal. L-Histidinol + NAD+ <=> L-Histidinal + NADH + H+ (R03012, EC 1.1.1.23). Catalysed by histidinol dehydrogenase: AOZ07_10600.
Step 10: L-Histidinal => L-Histidine. L-Histidinal + H2O + NAD+ <=> L-Histidine + NADH + H+ (R01163, EC 1.1.1.23). Catalysed by histidinol dehydrogenase: AOZ07_10600.

Reaction sequence 2 (genes listed for only part of it):
Step 1: L-Histidine => Urocanate. L-Histidine <=> Urocanate + Ammonia (R01168, EC 4.3.1.3). Catalysed by histidine ammonia-lyase: AOZ07_14085.
Step 2: Urocanate => 4-Imidazolone-5-propanoate. 4-Imidazolone-5-propanoate <=> Urocanate + H2O (R02914, EC 4.2.1.49). Catalysed by urocanate hydratase: AOZ07_14060.
Step 3: 4-Imidazolone-5-propanoate => N-Formimino-L-glutamate. 4-Imidazolone-5-propanoate + H2O <=> N-Formimino-L-glutamate (R02288, EC 3.5.2.7). Catalysed by imidazolonepropionase: AOZ07_04845.
Step 4: N-Formimino-L-glutamate => N-Formyl-L-glutamate. Reaction R02286. No gene is listed for this step.
Step 5: N-Formyl-L-glutamate => L-Glutamate. Reaction R00525. No gene is listed for this step.
* Alternative to steps 4-5: N-Formimino-L-glutamate => L-Glutamate. N-Formimino-L-glutamate + H2O <=> L-Glutamate + Formamide (R02285, EC 3.5.3.8). Catalysed by formiminoglutamase: AOZ07_14200.

Further reactions:
* Imidazole-4-acetaldehyde => Imidazole-4-acetate. Imidazole-4-acetaldehyde + NAD+ + H2O <=> Imidazole-4-acetate + NADH + H+ (R04065, EC 1.2.1.3). Catalysed by aldehyde dehydrogenase (NAD+): AOZ07_00325.

The pathway described above: Histidine metabolism - Glutamicibacter halophytocola
KEGG pathway gar00340
Class: Metabolism > Amino acid metabolism

Modules complete in this genome:
* Histidine biosynthesis, PRPP => histidine (M00026)
* Histidine degradation, histidine => N-formiminoglutamate => glutamate (M00045)
